Organism: Myroides pelagicus. Proteins placed by automatic annotation (unreviewed entries).

Sub-pathway: (R)-pantoate from 3-methyl-2-oxobutanoate
Step 1 of 2: 3-methyl-2-oxobutanoate hydroxymethyltransferase (EC 2.1.2.11). Genes: panB (GJV77_08690, A0A7K1GME8)
  (6R)-5,10-methylene-5,6,7,8-tetrahydrofolate + 3-methyl-2-oxobutanoate + H2O = 2-dehydropantoate + (6S)-5,6,7,8-tetrahydrofolate [RHEA:11824]
Step 2 of 2: 2-dehydropantoate 2-reductase (EC 1.1.1.169). Genes: GJV77_10125 (A0A7K1GPC2)
  (R)-pantoate + NADP(+) = 2-dehydropantoate + NADPH + H(+) [RHEA:16233]

Sub-pathway: beta-alanine from L-aspartate
Step 1 of 1: aspartate 1-decarboxylase (EC 4.1.1.11). Genes: panD (GJV77_03055, A0A7K1GJ43)
  L-aspartate + H(+) = beta-alanine + CO2 [RHEA:19497]

Sub-pathway: (R)-pantothenate from (R)-pantoate and beta-alanine
Step 1 of 1: pantoate--beta-alanine ligase (AMP-forming) (EC 6.3.2.1). Genes: panC (GJV77_03050, A0A7K1GJI6)
  (R)-pantoate + beta-alanine + ATP = (R)-pantothenate + AMP + diphosphate + H(+) [RHEA:10912]

Pathway: (R)-pantothenate biosynthesis (cofactor biosynthesis) in Myroides pelagicus.
